A KEGG organism pathway
Organism: Burkholderia seminalis (Prokaryotes > Bacteria > Betaproteobacteria > Burkholderia)
Genes are placed on KEGG's reference pathway by orthology. The organism may not use every step.

Reaction sequence 1
1) Acetyl-[acyl-carrier protein] + Malonyl-[acyl-carrier protein] => Acetoacetyl-[acp]. Acetyl-[acyl-carrier protein] + Malonyl-[acyl-carrier protein] <=> Acetoacetyl-[acp] + CO2 + Acyl-carrier protein (R04355, EC 2.3.1.179, 2.3.1.41). Catalysed by 3-oxoacyl-[acyl-carrier-protein] synthase I: WJ12_13840; 3-oxoacyl-[acyl-carrier-protein] synthase II: WJ12_05250.
2) Acetoacetyl-[acp] <=> (3R)-3-Hydroxybutanoyl-[acyl-carrier protein]. (3R)-3-Hydroxybutanoyl-[acyl-carrier protein] + NADP+ <=> Acetoacetyl-[acp] + NADPH + H+ (R04533, EC 1.1.1.100). Catalysed by 3-oxoacyl-[acyl-carrier protein] reductase: WJ12_06990, WJ12_11610, WJ12_13800, WJ12_23170, WJ12_27515, WJ12_30075, fabG (WJ12_05240), fabG (WJ12_12165), WJ12_17680, WJ12_12470, WJ12_17915, WJ12_12000.
3) (3R)-3-Hydroxybutanoyl-[acyl-carrier protein] <=> But-2-enoyl-[acyl-carrier protein]. (3R)-3-Hydroxybutanoyl-[acyl-carrier protein] <=> But-2-enoyl-[acyl-carrier protein] + H2O (R04428, EC 4.2.1.59). Catalysed by 3-hydroxyacyl-[acyl-carrier-protein] dehydratase: fabZ (WJ12_10080).
4) But-2-enoyl-[acyl-carrier protein] <=> Butyryl-[acp]. Butyryl-[acp] + NAD+ <=> But-2-enoyl-[acyl-carrier protein] + NADH + H+ (R04429, EC 1.3.1.9). Catalysed by enoyl-[acyl-carrier protein] reductase I: WJ12_16445; enoyl-[acyl-carrier protein] reductase / trans-2-enoyl-CoA reductase (NAD+): WJ12_33150. Alternatively: Butyryl-[acp] + NADP+ <=> But-2-enoyl-[acyl-carrier protein] + NADPH + H+ (R04430, EC 1.3.1.10). Catalysed by enoyl-[acyl-carrier protein] reductase I: WJ12_16445.
5) Butyryl-[acp] + Malonyl-[acyl-carrier protein] => 3-Oxohexanoyl-[acp]. Butyryl-[acp] + Malonyl-[acyl-carrier protein] <=> 3-Oxohexanoyl-[acp] + CO2 + Acyl-carrier protein (R04952, EC 2.3.1.179, 2.3.1.41). Catalysed by 3-oxoacyl-[acyl-carrier-protein] synthase I: WJ12_13840; 3-oxoacyl-[acyl-carrier-protein] synthase II: WJ12_05250.
6) 3-Oxohexanoyl-[acp] <=> (3R)-3-Hydroxyhexanoyl-[acyl-carrier protein]. (3R)-3-Hydroxyhexanoyl-[acyl-carrier protein] + NADP+ <=> 3-Oxohexanoyl-[acp] + NADPH + H+ (R04953, EC 1.1.1.100). Catalysed by 3-oxoacyl-[acyl-carrier protein] reductase: WJ12_06990, WJ12_11610, WJ12_13800, WJ12_23170, WJ12_27515, WJ12_30075, fabG, WJ12_17680, WJ12_12470, WJ12_17915, WJ12_12000.
7) (3R)-3-Hydroxyhexanoyl-[acyl-carrier protein] <=> trans-Hex-2-enoyl-[acp]. (3R)-3-Hydroxyhexanoyl-[acyl-carrier protein] <=> trans-Hex-2-enoyl-[acp] + H2O (R04954, EC 4.2.1.59). Catalysed by 3-hydroxyacyl-[acyl-carrier-protein] dehydratase: fabZ.
8) trans-Hex-2-enoyl-[acp] <=> Hexanoyl-[acp]. Hexanoyl-[acp] + NAD+ <=> trans-Hex-2-enoyl-[acp] + NADH + H+ (R04955, EC 1.3.1.9). Catalysed by enoyl-[acyl-carrier protein] reductase I: WJ12_16445; enoyl-[acyl-carrier protein] reductase / trans-2-enoyl-CoA reductase (NAD+): WJ12_33150. Alternatively: Hexanoyl-[acp] + NADP+ <=> trans-Hex-2-enoyl-[acp] + NADPH + H+ (R04956, EC 1.3.1.10). Catalysed by enoyl-[acyl-carrier protein] reductase I: WJ12_16445.
9) Hexanoyl-[acp] + Malonyl-[acyl-carrier protein] => 3-Oxooctanoyl-[acp]. Hexanoyl-[acp] + Malonyl-[acyl-carrier protein] <=> 3-Oxooctanoyl-[acp] + CO2 + Acyl-carrier protein (R04957, EC 2.3.1.179, 2.3.1.41). Catalysed by 3-oxoacyl-[acyl-carrier-protein] synthase I: WJ12_13840; 3-oxoacyl-[acyl-carrier-protein] synthase II: WJ12_05250.
10) 3-Oxooctanoyl-[acp] <=> (3R)-3-Hydroxyoctanoyl-[acyl-carrier protein]. (3R)-3-Hydroxyoctanoyl-[acyl-carrier protein] + NADP+ <=> 3-Oxooctanoyl-[acp] + NADPH + H+ (R04536, EC 1.1.1.100). Catalysed by 3-oxoacyl-[acyl-carrier protein] reductase: WJ12_06990, WJ12_11610, WJ12_13800, WJ12_23170, WJ12_27515, WJ12_30075, fabG, WJ12_17680, WJ12_12470, WJ12_17915, WJ12_12000.
11) (3R)-3-Hydroxyoctanoyl-[acyl-carrier protein] <=> trans-Oct-2-enoyl-[acp]. (3R)-3-Hydroxyoctanoyl-[acyl-carrier protein] <=> trans-Oct-2-enoyl-[acp] + H2O (R04537, EC 4.2.1.59). Catalysed by 3-hydroxyacyl-[acyl-carrier-protein] dehydratase: fabZ.
12) trans-Oct-2-enoyl-[acp] <=> Octanoyl-[acp]. Octanoyl-[acp] + NAD+ <=> trans-Oct-2-enoyl-[acp] + NADH + H+ (R04958, EC 1.3.1.9). Catalysed by enoyl-[acyl-carrier protein] reductase I: WJ12_16445; enoyl-[acyl-carrier protein] reductase / trans-2-enoyl-CoA reductase (NAD+): WJ12_33150. Alternatively: Octanoyl-[acp] + NADP+ <=> trans-Oct-2-enoyl-[acp] + NADPH + H+ (R04959, EC 1.3.1.10). Catalysed by enoyl-[acyl-carrier protein] reductase I: WJ12_16445.
13) Octanoyl-[acp] + Malonyl-[acyl-carrier protein] => 3-Oxodecanoyl-[acp]. Octanoyl-[acp] + Malonyl-[acyl-carrier protein] <=> 3-Oxodecanoyl-[acp] + CO2 + Acyl-carrier protein (R04960, EC 2.3.1.179, 2.3.1.41). Catalysed by 3-oxoacyl-[acyl-carrier-protein] synthase I: WJ12_13840; 3-oxoacyl-[acyl-carrier-protein] synthase II: WJ12_05250.
14) 3-Oxodecanoyl-[acp] <=> (3R)-3-Hydroxydecanoyl-[acyl-carrier protein]. (3R)-3-Hydroxydecanoyl-[acyl-carrier protein] + NADP+ <=> 3-Oxodecanoyl-[acp] + NADPH (R04534, EC 1.1.1.100). Catalysed by 3-oxoacyl-[acyl-carrier protein] reductase: WJ12_06990, WJ12_11610, WJ12_13800, WJ12_23170, WJ12_27515, WJ12_30075, fabG, WJ12_17680, WJ12_12470, WJ12_17915, WJ12_12000.
15) (3R)-3-Hydroxydecanoyl-[acyl-carrier protein] <=> trans-Dec-2-enoyl-[acp]. (3R)-3-Hydroxydecanoyl-[acyl-carrier protein] <=> trans-Dec-2-enoyl-[acp] + H2O (R04535, EC 4.2.1.59). Catalysed by 3-hydroxyacyl-[acyl-carrier-protein] dehydratase: fabZ.
16) trans-Dec-2-enoyl-[acp] <=> Decanoyl-[acp]. Decanoyl-[acp] + NAD+ <=> trans-Dec-2-enoyl-[acp] + NADH + H+ (R04961, EC 1.3.1.9). Catalysed by enoyl-[acyl-carrier protein] reductase I: WJ12_16445; enoyl-[acyl-carrier protein] reductase / trans-2-enoyl-CoA reductase (NAD+): WJ12_33150. Alternatively: Decanoyl-[acp] + NADP+ <=> trans-Dec-2-enoyl-[acp] + NADPH + H+ (R04962, EC 1.3.1.10). Catalysed by enoyl-[acyl-carrier protein] reductase I: WJ12_16445.
17) Decanoyl-[acp] + Malonyl-[acyl-carrier protein] => 3-Oxododecanoyl-[acp]. Decanoyl-[acp] + Malonyl-[acyl-carrier protein] <=> 3-Oxododecanoyl-[acp] + CO2 + Acyl-carrier protein (R04963, EC 2.3.1.179, 2.3.1.41). Catalysed by 3-oxoacyl-[acyl-carrier-protein] synthase I: WJ12_13840; 3-oxoacyl-[acyl-carrier-protein] synthase II: WJ12_05250.
18) 3-Oxododecanoyl-[acp] <=> (3R)-3-Hydroxydodecanoyl-[acyl-carrier protein]. (3R)-3-Hydroxydodecanoyl-[acyl-carrier protein] + NADP+ <=> 3-Oxododecanoyl-[acp] + NADPH + H+ (R04964, EC 1.1.1.100). Catalysed by 3-oxoacyl-[acyl-carrier protein] reductase: WJ12_06990, WJ12_11610, WJ12_13800, WJ12_23170, WJ12_27515, WJ12_30075, fabG, WJ12_17680, WJ12_12470, WJ12_17915, WJ12_12000.
19) (3R)-3-Hydroxydodecanoyl-[acyl-carrier protein] <=> trans-Dodec-2-enoyl-[acp]. (3R)-3-Hydroxydodecanoyl-[acyl-carrier protein] <=> trans-Dodec-2-enoyl-[acp] + H2O (R04965, EC 4.2.1.59). Catalysed by 3-hydroxyacyl-[acyl-carrier-protein] dehydratase: fabZ.
20) trans-Dodec-2-enoyl-[acp] <=> Dodecanoyl-[acyl-carrier protein]. Dodecanoyl-[acyl-carrier protein] + NAD+ <=> trans-Dodec-2-enoyl-[acp] + NADH + H+ (R04724, EC 1.3.1.9). Catalysed by enoyl-[acyl-carrier protein] reductase I: WJ12_16445; enoyl-[acyl-carrier protein] reductase / trans-2-enoyl-CoA reductase (NAD+): WJ12_33150. Alternatively: Dodecanoyl-[acyl-carrier protein] + NADP+ <=> trans-Dodec-2-enoyl-[acp] + NADPH + H+ (R04725, EC 1.3.1.10). Catalysed by enoyl-[acyl-carrier protein] reductase I: WJ12_16445.
21) Dodecanoyl-[acyl-carrier protein] + Malonyl-[acyl-carrier protein] => 3-Oxotetradecanoyl-[acp]. Dodecanoyl-[acyl-carrier protein] + Malonyl-[acyl-carrier protein] <=> 3-Oxotetradecanoyl-[acp] + CO2 + Acyl-carrier protein (R04726, EC 2.3.1.179, 2.3.1.41). Catalysed by 3-oxoacyl-[acyl-carrier-protein] synthase I: WJ12_13840; 3-oxoacyl-[acyl-carrier-protein] synthase II: WJ12_05250.
22) 3-Oxotetradecanoyl-[acp] <=> (3R)-3-Hydroxytetradecanoyl-[acyl-carrier protein]. (3R)-3-Hydroxytetradecanoyl-[acyl-carrier protein] + NADP+ <=> 3-Oxotetradecanoyl-[acp] + NADPH + H+ (R04566, EC 1.1.1.100). Catalysed by 3-oxoacyl-[acyl-carrier protein] reductase: WJ12_06990, WJ12_11610, WJ12_13800, WJ12_23170, WJ12_27515, WJ12_30075, fabG, WJ12_17680, WJ12_12470, WJ12_17915, WJ12_12000.
23) (3R)-3-Hydroxytetradecanoyl-[acyl-carrier protein] <=> trans-Tetradec-2-enoyl-[acp]. (3R)-3-Hydroxytetradecanoyl-[acyl-carrier protein] <=> trans-Tetradec-2-enoyl-[acp] + H2O (R04568, EC 4.2.1.59). Catalysed by 3-hydroxyacyl-[acyl-carrier-protein] dehydratase: fabZ.
24) trans-Tetradec-2-enoyl-[acp] <=> Tetradecanoyl-[acp]. Tetradecanoyl-[acp] + NAD+ <=> trans-Tetradec-2-enoyl-[acp] + NADH + H+ (R04966, EC 1.3.1.9). Catalysed by enoyl-[acyl-carrier protein] reductase I: WJ12_16445; enoyl-[acyl-carrier protein] reductase / trans-2-enoyl-CoA reductase (NAD+): WJ12_33150. Alternatively: Tetradecanoyl-[acp] + NADP+ <=> trans-Tetradec-2-enoyl-[acp] + NADPH + H+ (R04967, EC 1.3.1.10). Catalysed by enoyl-[acyl-carrier protein] reductase I: WJ12_16445.
25) Tetradecanoyl-[acp] + Malonyl-[acyl-carrier protein] => 3-Oxohexadecanoyl-[acp]. Tetradecanoyl-[acp] + Malonyl-[acyl-carrier protein] <=> 3-Oxohexadecanoyl-[acp] + CO2 + Acyl-carrier protein (R04968, EC 2.3.1.179, 2.3.1.41). Catalysed by 3-oxoacyl-[acyl-carrier-protein] synthase I: WJ12_13840; 3-oxoacyl-[acyl-carrier-protein] synthase II: WJ12_05250.
26) 3-Oxohexadecanoyl-[acp] <=> (3R)-3-Hydroxypalmitoyl-[acyl-carrier protein]. (3R)-3-Hydroxypalmitoyl-[acyl-carrier protein] + NADP+ <=> 3-Oxohexadecanoyl-[acp] + NADPH + H+ (R04543, EC 1.1.1.100). Catalysed by 3-oxoacyl-[acyl-carrier protein] reductase: WJ12_06990, WJ12_11610, WJ12_13800, WJ12_23170, WJ12_27515, WJ12_30075, fabG, WJ12_17680, WJ12_12470, WJ12_17915, WJ12_12000.
27) (3R)-3-Hydroxypalmitoyl-[acyl-carrier protein] <=> trans-Hexadec-2-enoyl-[acp]. (3R)-3-Hydroxypalmitoyl-[acyl-carrier protein] <=> trans-Hexadec-2-enoyl-[acp] + H2O (R04544, EC 4.2.1.59). Catalysed by 3-hydroxyacyl-[acyl-carrier-protein] dehydratase: fabZ.
28) trans-Hexadec-2-enoyl-[acp] <=> Hexadecanoyl-[acp]. Hexadecanoyl-[acp] + NAD+ <=> trans-Hexadec-2-enoyl-[acp] + NADH + H+ (R04969, EC 1.3.1.9). Catalysed by enoyl-[acyl-carrier protein] reductase I: WJ12_16445; enoyl-[acyl-carrier protein] reductase / trans-2-enoyl-CoA reductase (NAD+): WJ12_33150. Alternatively: Hexadecanoyl-[acp] + NADP+ <=> trans-Hexadec-2-enoyl-[acp] + NADPH + H+ (R04970, EC 1.3.1.10). Catalysed by enoyl-[acyl-carrier protein] reductase I: WJ12_16445.

Reaction sequence 2 (genes listed for only part of it)
1) Acetyl-CoA <=> Malonyl-CoA. ATP + Acetyl-CoA + HCO3- <=> ADP + Orthophosphate + Malonyl-CoA (R00742, EC 6.4.1.2). Catalysed by acetyl-CoA carboxylase, biotin carboxylase subunit: WJ12_02645; acetyl-CoA carboxylase carboxyl transferase subunit alpha: WJ12_10475; acetyl-CoA carboxylase carboxyl transferase subunit beta: WJ12_25245; acetyl-CoA carboxylase biotin carboxyl carrier protein: WJ12_02650.
2) Malonyl-CoA => Malonyl-[acyl-carrier protein]. Malonyl-CoA + Acyl-carrier protein <=> CoA + Malonyl-[acyl-carrier protein] (R01626, EC 2.3.1.39). Catalysed by [acyl-carrier-protein] S-malonyltransferase: WJ12_06265, WJ12_05235.
3) From the substrate of step 1: Acetyl-CoA => Acetyl-[acyl-carrier protein]. Reaction R01624. No gene is listed for this step.
4) Acetyl-[acyl-carrier protein] + Malonyl-[acyl-carrier protein] => Acetoacetyl-[acp]. Reaction R04355 (WJ12_13840, WJ12_05250), as in step 1 of reaction sequence 1.
- Alternative to steps 3-4: Acetyl-CoA + Malonyl-[acyl-carrier protein] => Acetoacetyl-[acp]. Acetyl-CoA + Malonyl-[acyl-carrier protein] <=> Acetoacetyl-[acp] + CoA + CO2 (R10707, EC 2.3.1.180). Catalysed by 3-oxoacyl-[acyl-carrier-protein] synthase III: WJ12_05230.

Further reactions
- Hexadecanoic acid => Palmitoyl-CoA. ATP + Hexadecanoic acid + CoA <=> AMP + Palmitoyl-CoA + Diphosphate (R01280, EC 6.2.1.3). Catalysed by long-chain-fatty-acid---CoA ligase: WJ12_07565, WJ12_02375, WJ12_18115, WJ12_12855.
- Acyl-[acyl-carrier protein] + Malonyl-[acyl-carrier protein] => 3-Oxoacyl-[acyl-carrier protein]. Acyl-[acyl-carrier protein] + Malonyl-[acyl-carrier protein] <=> 3-Oxoacyl-[acyl-carrier protein] + CO2 + Acyl-carrier protein (R02768, EC 2.3.1.179, 2.3.1.41). Catalysed by 3-oxoacyl-[acyl-carrier-protein] synthase I: WJ12_13840; 3-oxoacyl-[acyl-carrier-protein] synthase II: WJ12_05250.
- 3-Oxoacyl-[acyl-carrier protein] <=> (3R)-3-Hydroxyacyl-[acyl-carrier protein]. (3R)-3-Hydroxyacyl-[acyl-carrier protein] + NADP+ <=> 3-Oxoacyl-[acyl-carrier protein] + NADPH + H+ (R02767, EC 1.1.1.100). Catalysed by 3-oxoacyl-[acyl-carrier protein] reductase: WJ12_06990, WJ12_11610, WJ12_13800, WJ12_23170, WJ12_27515, WJ12_30075, fabG, WJ12_17680, WJ12_12470, WJ12_17915, WJ12_12000.
- (3R)-3-Hydroxyacyl-[acyl-carrier protein] <=> trans-2,3-Dehydroacyl-[acyl-carrier protein]. (3R)-3-Hydroxyacyl-[acyl-carrier protein] <=> trans-2,3-Dehydroacyl-[acyl-carrier protein] + H2O (R10208, EC 4.2.1.59). Catalysed by 3-hydroxyacyl-[acyl-carrier-protein] dehydratase: fabZ.
- trans-2,3-Dehydroacyl-[acyl-carrier protein] <=> Acyl-[acyl-carrier protein]. Acyl-[acyl-carrier protein] + NAD+ <=> trans-2,3-Dehydroacyl-[acyl-carrier protein] + NADH + H+ (R01403, EC 1.3.1.9). Catalysed by enoyl-[acyl-carrier protein] reductase I: WJ12_16445; enoyl-[acyl-carrier protein] reductase / trans-2-enoyl-CoA reductase (NAD+): WJ12_33150.
- trans-2,3-Dehydroacyl-[acyl-carrier protein] <=> Acyl-[acyl-carrier protein]. Acyl-[acyl-carrier protein] + NADP+ <=> trans-2,3-Dehydroacyl-[acyl-carrier protein] + NADPH + H+ (R01404, EC 1.3.1.10). Catalysed by enoyl-[acyl-carrier protein] reductase I: WJ12_16445.
- Hexadecanoyl-[acp] + Malonyl-[acyl-carrier protein] => 3-Oxostearoyl-[acp]. Hexadecanoyl-[acp] + Malonyl-[acyl-carrier protein] <=> 3-Oxostearoyl-[acp] + Acyl-carrier protein + CO2 (R07762, EC 2.3.1.179, 2.3.1.41). Catalysed by 3-oxoacyl-[acyl-carrier-protein] synthase I: WJ12_13840; 3-oxoacyl-[acyl-carrier-protein] synthase II: WJ12_05250.
- 3-Oxostearoyl-[acp] <=> (3R)-3-Hydroxyoctadecanoyl-[acyl-carrier protein]. 3-Oxostearoyl-[acp] + NADPH + H+ <=> (3R)-3-Hydroxyoctadecanoyl-[acyl-carrier protein] + NADP+ (R07763, EC 1.1.1.100). Catalysed by 3-oxoacyl-[acyl-carrier protein] reductase: WJ12_06990, WJ12_11610, WJ12_13800, WJ12_23170, WJ12_27515, WJ12_30075, fabG, WJ12_17680, WJ12_12470, WJ12_17915, WJ12_12000.
- (3R)-3-Hydroxyoctadecanoyl-[acyl-carrier protein] <=> (2E)-Octadecenoyl-[acp]. (3R)-3-Hydroxyoctadecanoyl-[acyl-carrier protein] <=> (2E)-Octadecenoyl-[acp] + H2O (R07764, EC 2.3.1.-, 4.2.1.-). Catalysed by 3-hydroxyacyl-[acyl-carrier-protein] dehydratase: fabZ.
- (2E)-Octadecenoyl-[acp] <=> Octadecanoyl-[acyl-carrier protein]. (2E)-Octadecenoyl-[acp] + NADH + H+ <=> Octadecanoyl-[acyl-carrier protein] + NAD+ (R07765, EC 1.3.1.9). Catalysed by enoyl-[acyl-carrier protein] reductase I: WJ12_16445.
- Long-chain fatty acid => Long-chain acyl-CoA. ATP + Long-chain fatty acid + CoA <=> AMP + Diphosphate + Long-chain acyl-CoA (R00390, EC 6.2.1.3). Catalysed by long-chain-fatty-acid---CoA ligase: WJ12_07565, WJ12_02375, WJ12_18115, WJ12_12855.

Other genes on the map
- WJ12_13805: acyl carrier protein [K02078]
- WJ12_05245: acyl carrier protein [K02078]

Compounds on the reference map, across all species
Acetyl-CoA; Malonyl-CoA; Palmitoyl-CoA; Acyl-[acyl-carrier protein]; Acyl-carrier protein; Hexadecanoic acid; Malonate; Long-chain fatty acid; 3-Oxoacyl-[acyl-carrier protein]; trans-2,3-Dehydroacyl-[acyl-carrier protein]; (9Z)-Octadecenoic acid; Oleoyl-[acyl-carrier protein]; Malonyl-[acyl-carrier protein]; (3R)-3-Hydroxyacyl-[acyl-carrier protein]; Octadecanoic acid; Decanoic acid; Dodecanoic acid; Long-chain acyl-CoA; Acetyl-[acyl-carrier protein]; Octadecanoyl-[acyl-carrier protein]; cis-Dec-3-enoyl-[acp]; But-2-enoyl-[acyl-carrier protein]; (3R)-3-Hydroxybutanoyl-[acyl-carrier protein]; (3R)-3-Hydroxydecanoyl-[acyl-carrier protein]; (3R)-3-Hydroxyoctanoyl-[acyl-carrier protein]; (3R)-3-Hydroxypalmitoyl-[acyl-carrier protein]; (3R)-3-Hydroxytetradecanoyl-[acyl-carrier protein]; Dodecanoyl-[acyl-carrier protein]; Acetoacetyl-[acp]; Butyryl-[acp]; 3-Oxohexanoyl-[acp]; (3R)-3-Hydroxyhexanoyl-[acyl-carrier protein]; trans-Hex-2-enoyl-[acp]; Hexanoyl-[acp]; 3-Oxooctanoyl-[acp]; trans-Oct-2-enoyl-[acp]; Octanoyl-[acp]; 3-Oxodecanoyl-[acp]; trans-Dec-2-enoyl-[acp]; Decanoyl-[acp]; 3-Oxododecanoyl-[acp]; (3R)-3-Hydroxydodecanoyl-[acyl-carrier protein]; trans-Dodec-2-enoyl-[acp]; 3-Oxotetradecanoyl-[acp]; trans-Tetradec-2-enoyl-[acp]; Tetradecanoyl-[acp]; 3-Oxohexadecanoyl-[acp]; trans-Hexadec-2-enoyl-[acp]; Hexadecanoyl-[acp]; Octanoic acid; Tetradecanoic acid; (9Z)-Hexadecenoic acid; 3-Oxostearoyl-[acp]; (3R)-3-Hydroxyoctadecanoyl-[acyl-carrier protein]; (2E)-Octadecenoyl-[acp]; Hexadecenoyl-[acyl-carrier protein]; Long-chain acyl-[acyl-carrier protein]; n-7 Unsaturated acyl-[acyl-carrier protein]

This pathway is Fatty acid biosynthesis - Burkholderia seminalis.
KEGG pathway bsem00061
Class: Metabolism > Lipid metabolism

Modules complete in this genome
- beta-Oxidation, acyl-CoA synthesis (M00086)
- Fatty acid biosynthesis, initiation (M00082)
- Fatty acid biosynthesis, elongation (M00083)

Related pathways
- Citrate cycle (TCA cycle); Fatty acid degradation; beta-Alanine metabolism; Glycerolipid metabolism; Glycerophospholipid metabolism; Pyruvate metabolism; Lipoic acid metabolism
